MapMan bin: Protein translocation > nucleus > nucleocytoplasmic transport > cargo receptor activities > import karyopherin (IMB2)
Species: Oryza sativa ssp. japonica
Database: MapMan bin assignment (PLAZA 5.0)
Identifier: 23.5.1.2.3
Parent bin: Protein translocation > nucleus > nucleocytoplasmic transport > cargo receptor activities

Genes assigned to this bin (1):
- LOC4337505 (transportin-1-like)
